TRNA-queuosine biosynthesis in Anaplasma phagocytophilum str. HZ

Class: tRNA modification. Proteins placed by automatic annotation (unreviewed entries).

Member: tRNA-guanosine(34) preQ1 transglycosylase (EC 2.4.2.29). Genes: tgt (APH_0314, Q2GL25)
  7-aminomethyl-7-carbaguanine + guanosine(34) in tRNA = 7-aminomethyl-7-carbaguanosine(34) in tRNA + guanine [RHEA:24104]
